Ofd1
Organism: Rattus norvegicus (translated from human by orthology)
Identifier: A0A8I6AA62

Regulation collected from pathway and interaction resources:
1. Prkaca acts on Ofd1 [PhosphoSite, Wang; PMID 33934390]
2. Binding partners, no direction known: A6KT36 [HPRD, SPIKE; PMID 16169070]; C2cd3 [HINT, IntAct; PMID 24997988, 26496610]; Ccser2 [HPRD, SPIKE; PMID 16169070, 17145710]; Cep126 [HPRD, SPIKE; PMID 16169070, 17145710]; Cep131 [HINT, Wang; PMID 26496610, 26638075]; Dynll1 [HINT, Wang; PMID 26496610, 26638075, 33961781, 35271311]; Eif6 [HPRD, SPIKE; PMID 16169070]; Luc7l2 [HPRD, SPIKE; PMID 16169070]; Map1lc3b [HINT, IntAct; PMID 24089205, 33368531]; Map1lc3b2 [HINT, IntAct; PMID 24089205, 33368531]; Mapre1 [HINT, Wang; PMID 26496610, 26638075]; Pcm1 [HINT, IntAct, Wang; PMID 24089205, 26496610, 26638075]; Plk1 [InnateDB, IntAct, Lit-BM-17, Wang; PMID 21988832, 26638075]; S100a6 [BioGRID, HINT; PMID 28765046, 33961781]